Mitochondrial pyruvate metabolism

Organism: Olea europaea var. sylvestris
Source: Plant Reactome R-OES-1119351; GO: pyruvate catabolic process (GO:0042867)

Inferred computationally, by protein orthology, from the curated rice pathway; names of forms and residue numbers follow that pathway's proteins.

Part of: Generation of precursor metabolites and energy

Steps:

1. pyruvate + CoA-SH + NAD+ => acetyl-CoA + CO2 + NADH + H+
PYR + CoA-SH + NAD+ → Ac-CoA + CO2 + NADH + H+
Location: mitochondrial matrix
Catalysed by: PDH complex, obsolete pyruvate dehydrogenase activity
Where:
  PYR = pyruvate
  CoA-SH = coenzyme A(4-)
  Ac-CoA = acetyl-CoA(4-)
  PDH complex = complex of 12 LPD E3:FAD complex, 20 PDH E1 heterotetramer, 20 PDH E2 trimer
  LPD E3:FAD complex = complex of FAD, Homologues of LPDE3-1 (LOC_OS01G22520.1)
  Homologues of LPDE3-1 (LOC_OS01G22520.1) = any of LPDE3-1 (LOC_OS01G22520.1) (OE9A062740), LPDE3-1 (LOC_OS01G22520.1) (OE9A022116), LPDE3-1 (LOC_OS01G22520.1) (OE9A049525)
  PDH E1 heterotetramer = complex of 2 Ghost homologue of PDHE1A, 2 Ghost homologue of PDHE1B, 2 FAD
  PDH E2 trimer = complex of 3 Ghost homologue of PDHE2
Leads on, in another pathway, to: oxaloacetate + acetyl-CoA + H2O => citrate + CoA-SH (in TCA cycle (plant))

Genes (3): OE9A022116, OE9A049525, OE9A062740